1,6-anhydro-N-acetylmuramate degradation in Gallaecimonas xiamenensis 3-C-1

Class: Amino-sugar metabolism. Proteins placed by automatic annotation (unreviewed entries).

Member: anhydro-N-acetylmuramic acid kinase (EC 2.7.1.170). Genes: anmK (B3C1_09637, K2JTD6)
  1,6-anhydro-N-acetyl-beta-muramate + ATP + H2O = N-acetyl-D-muramate 6-phosphate + ADP + H(+) [RHEA:24952]
